D-alanine biosynthesis in Devosia lucknowensis

Class: Amino-acid biosynthesis. Proteins placed by automatic annotation (unreviewed entries).

Sub-pathway: D-alanine from L-alanine
Step 1 of 1: alanine racemase (EC 5.1.1.1). Genes: SAMN06295905_0635 (A0A1Y6EIM9)
  L-alanine = D-alanine [RHEA:20249]
